DTTP biosynthesis in Leucothrix arctica

Class: Pyrimidine metabolism. Proteins placed by automatic annotation (unreviewed entries).

Member: thymidylate synthase (EC 2.1.1.45). Genes: thyA (DKT75_04635, A0A317CIM7)
  dUMP + (6R)-5,10-methylene-5,6,7,8-tetrahydrofolate = 7,8-dihydrofolate + dTMP [RHEA:12104]
